superpathway of chorismate metabolism in Lelliottia amnigena
Subsystem of Lelliottia_amnigena_S31_bc31__testmultiplegenomes_RAST_fbamodel_SEED_model (TheMEMOLab/SalmonMicrobialGenomeAtlas_SMGA), a genome-scale metabolic model of Lelliottia amnigena. It holds 7 reactions and 15 genes.
The model file names no subsystems; reactions are grouped by the subsystem or pathway that their identifiers have in BiGG, VMH, KEGG or MetaCyc, so a group may be only a fragment of its pathway.

1. 1,4-dihydroxy-2-naphthoate octaprenyltransferase, EC 2.5.1.74
   1-4-Dihydroxy-2-naphthoate + Farnesylfarnesylgeraniol -> CO2 + PPi + 2-Demethylmenaquinol 8  (cytosol_0)
   Genes: Lelliottia_amnigena_S31_bc31__testmultiplegenomes.RAST.CDS.2381 or Lelliottia_amnigena_S31_bc31__testmultiplegenomes.RAST.CDS.2382

2. S-adenosylmethione:2-demthylmenaquinole methyltransferase (menaquinone 8), EC 2.1.1.163
   S-Adenosyl-L-methionine + 2-Demethylmenaquinol 8 <-> S-Adenosyl-homocysteine + H+ + Menaquinol 8  (cytosol_0)
   Genes: Lelliottia_amnigena_S31_bc31__testmultiplegenomes.RAST.CDS.2533

3. 5 demethylubiquinone 8 methyltransferase, EC 2.1.1.64
   S-Adenosyl-L-methionine + 2-Octaprenyl-3-methyl-5-hydroxy-6-methoxy-1,4-benzoquinol <-> S-Adenosyl-homocysteine + H+ + Ubiquinol-8  (cytosol_0)
   Genes: Lelliottia_amnigena_S31_bc31__testmultiplegenomes.RAST.CDS.7053 or Lelliottia_amnigena_S31_bc31__testmultiplegenomes.RAST.CDS.7054

4. 2-Octaprenyl-6-methoxy-benzoquinol methylase, EC 2.1.1.201
   S-Adenosyl-L-methionine + 2-Octaprenyl-6-methoxy-1,4-benzoquinol <-> S-Adenosyl-homocysteine + H+ + 2-Octaprenyl3-methyl-6-methoxy- 1,4-benzoquinol  (cytosol_0)
   Genes: Lelliottia_amnigena_S31_bc31__testmultiplegenomes.RAST.CDS.2533

5. GTP 7,8-8,9-dihydrolase, EC 3.5.4.16
   H2O + GTP -> Formate + H+ + 7,8-Dihydroneopterin 3'-triphosphate  (cytosol_0)
   Genes: (Lelliottia_amnigena_S31_bc31__testmultiplegenomes.RAST.CDS.5562 or Lelliottia_amnigena_S31_bc31__testmultiplegenomes.RAST.CDS.5561 or Lelliottia_amnigena_S31_bc31__testmultiplegenomes.RAST.CDS.5559 or Lelliottia_amnigena_S31_bc31__testmultiplegenomes.RAST.CDS.5560) or (Lelliottia_amnigena_S31_bc31__testmultiplegenomes.RAST.CDS.7157 or Lelliottia_amnigena_S31_bc31__testmultiplegenomes.RAST.CDS.7156)

6. rxn00418, EC 2.7.7.-
   ATP + L-Serine -> PPi + (L-Seryl)adenylate  (cytosol_0)
   Genes: Lelliottia_amnigena_S31_bc31__testmultiplegenomes.RAST.CDS.235 or Lelliottia_amnigena_S31_bc31__testmultiplegenomes.RAST.CDS.234

7. ATP:2,3-dihydroxybenzoate adenylyltransferase, EC 2.7.7.58
   ATP + 2,3-Dihydroxybenzoate -> PPi + (2,3-Dihydroxybenzoyl)adenylate  (cytosol_0)
   Genes: Lelliottia_amnigena_S31_bc31__testmultiplegenomes.RAST.CDS.223 or Lelliottia_amnigena_S31_bc31__testmultiplegenomes.RAST.CDS.224

Genes: Lelliottia_amnigena_S31_bc31__testmultiplegenomes.RAST.CDS.2381, Lelliottia_amnigena_S31_bc31__testmultiplegenomes.RAST.CDS.2382, Lelliottia_amnigena_S31_bc31__testmultiplegenomes.RAST.CDS.7053, Lelliottia_amnigena_S31_bc31__testmultiplegenomes.RAST.CDS.7054, Lelliottia_amnigena_S31_bc31__testmultiplegenomes.RAST.CDS.5562, Lelliottia_amnigena_S31_bc31__testmultiplegenomes.RAST.CDS.5561, Lelliottia_amnigena_S31_bc31__testmultiplegenomes.RAST.CDS.5559, Lelliottia_amnigena_S31_bc31__testmultiplegenomes.RAST.CDS.5560, Lelliottia_amnigena_S31_bc31__testmultiplegenomes.RAST.CDS.7157, Lelliottia_amnigena_S31_bc31__testmultiplegenomes.RAST.CDS.7156, Lelliottia_amnigena_S31_bc31__testmultiplegenomes.RAST.CDS.235, Lelliottia_amnigena_S31_bc31__testmultiplegenomes.RAST.CDS.234, Lelliottia_amnigena_S31_bc31__testmultiplegenomes.RAST.CDS.2533, Lelliottia_amnigena_S31_bc31__testmultiplegenomes.RAST.CDS.223, Lelliottia_amnigena_S31_bc31__testmultiplegenomes.RAST.CDS.224